A KEGG organism pathway
Organism: Bacillaceae bacterium IKA-2 (Prokaryotes > Bacteria > Bacilli > unclassified Bacillaceae)
Derived from the reference map by orthology, which does not show that the pathway is active here.
Only part of this genome's gene assignments is listed here.

## Reaction sequence 1 (genes listed for only part of it)
(1) Oxaloacetate => Phosphoenolpyruvate. ATP + Oxaloacetate <=> ADP + Phosphoenolpyruvate + CO2 (R00341, EC 4.1.1.49). Catalysed by phosphoenolpyruvate carboxykinase (ATP): pckA (RJD24_10170), pckA (RJD24_17100).
(2) Phosphoenolpyruvate <=> 2-Phospho-D-glycerate. 2-Phospho-D-glycerate <=> Phosphoenolpyruvate + H2O (R00658, EC 4.2.1.11). Catalysed by enolase 1/2/3: eno (RJD24_19185).
(3) 2-Phospho-D-glycerate <=> 3-Phospho-D-glycerate (R01518, EC 5.4.2.12). Catalysed by 2,3-bisphosphoglycerate-independent phosphoglycerate mutase: gpmI (RJD24_19195).
(4) 3-Phospho-D-glycerate <=> 3-Phospho-D-glyceroyl phosphate. Reaction R01512.
(5) 3-Phospho-D-glyceroyl phosphate <=> D-Glyceraldehyde 3-phosphate. D-Glyceraldehyde 3-phosphate + Orthophosphate + NAD+ <=> 3-Phospho-D-glyceroyl phosphate + NADH + H+ (R01061, EC 1.2.1.12). Catalysed by glyceraldehyde 3-phosphate dehydrogenase (phosphorylating): gap (RJD24_19210).
(6) D-Glyceraldehyde 3-phosphate <=> Glycerone phosphate (R01015, EC 5.3.1.1). Catalysed by triosephosphate isomerase (TIM): tpiA (RJD24_19200).
(7) Glycerone phosphate + D-Glyceraldehyde 3-phosphate <=> D-Fructose 1,6-bisphosphate. Reaction R01068.
(8) D-Fructose 1,6-bisphosphate => D-Fructose 6-phosphate. D-Fructose 1,6-bisphosphate + H2O <=> D-Fructose 6-phosphate + Orthophosphate (R00762, EC 3.1.3.11). Catalysed by fructose-1,6-bisphosphatase II: glpX (RJD24_02045), glpX (RJD24_18360).

## Reaction sequence 2 (genes listed for only part of it)
(1) alpha-D-Glucose => alpha-D-Glucose 6-phosphate. Reaction R01786 or R02189 or R09085.
(2) alpha-D-Glucose 6-phosphate <=> D-Fructose 6-phosphate. Reaction R13199.
(3) D-Fructose 6-phosphate => D-Fructose 1,6-bisphosphate. ATP + D-Fructose 6-phosphate <=> ADP + D-Fructose 1,6-bisphosphate (R00756, EC 2.7.1.11). Catalysed by 6-phosphofructokinase 1: pfkA (RJD24_16505).
(4) D-Fructose 1,6-bisphosphate <=> Glycerone phosphate + D-Glyceraldehyde 3-phosphate. Reaction R01068.
(5) Glycerone phosphate <=> D-Glyceraldehyde 3-phosphate. Reaction R01015 (tpiA), as in step 6 of reaction sequence 1.
(6) D-Glyceraldehyde 3-phosphate <=> 3-Phospho-D-glyceroyl phosphate. Reaction R01061 (gap), as in step 5 of reaction sequence 1.
(7) 3-Phospho-D-glyceroyl phosphate <=> 3-Phospho-D-glycerate. Reaction R01512.
(8) 3-Phospho-D-glycerate <=> 2-Phospho-D-glycerate. Reaction R01518 (gpmI), as in step 3 of reaction sequence 1.
(9) 2-Phospho-D-glycerate <=> Phosphoenolpyruvate. Reaction R00658 (eno), as in step 2 of reaction sequence 1.
(10) Phosphoenolpyruvate => Pyruvate. ATP + Pyruvate <=> ADP + Phosphoenolpyruvate (R00200, EC 2.7.1.40). Catalysed by pyruvate kinase: pyk (RJD24_16500).

## Further reactions
  Pyruvate <=> Acetyl-CoA. 2 Reduced ferredoxin + Acetyl-CoA + CO2 + 2 H+ <=> 2 Oxidized ferredoxin + Pyruvate + CoA (R01196, EC 1.2.7.11). Catalysed by 2-oxoglutarate/2-oxoacid ferredoxin oxidoreductase subunit beta: RJD24_12740.
  Pyruvate + Thiamin diphosphate => 2-(alpha-Hydroxyethyl)thiamine diphosphate. Pyruvate + Thiamin diphosphate <=> 2-(alpha-Hydroxyethyl)thiamine diphosphate + CO2 (R00014, EC 1.2.4.1). Catalysed by pyruvate dehydrogenase E1 component subunit alpha: pdhA (RJD24_14275).
  2-(alpha-Hydroxyethyl)thiamine diphosphate + Enzyme N6-(lipoyl)lysine <=> [Dihydrolipoyllysine-residue acetyltransferase] S-acetyldihydrolipoyllysine + Thiamin diphosphate (R03270, EC 1.2.4.1). Catalysed by pyruvate dehydrogenase E1 component subunit alpha: pdhA.
  [Dihydrolipoyllysine-residue acetyltransferase] S-acetyldihydrolipoyllysine <=> Acetyl-CoA + Enzyme N6-(dihydrolipoyl)lysine. Acetyl-CoA + Enzyme N6-(dihydrolipoyl)lysine <=> CoA + [Dihydrolipoyllysine-residue acetyltransferase] S-acetyldihydrolipoyllysine (R02569, EC 2.3.1.12). Catalysed by pyruvate dehydrogenase E2 component (dihydrolipoyllysine-residue acetyltransferase): RJD24_14265.
  Enzyme N6-(dihydrolipoyl)lysine <=> Enzyme N6-(lipoyl)lysine. Enzyme N6-(dihydrolipoyl)lysine + NAD+ <=> Enzyme N6-(lipoyl)lysine + NADH + H+ (R07618, EC 1.8.1.4). Catalysed by dihydrolipoyl dehydrogenase: lpdA (RJD24_05205), lpdA (RJD24_14260).
  Pyruvate <=> Phosphoenolpyruvate. ATP + Pyruvate + H2O <=> AMP + Phosphoenolpyruvate + Orthophosphate (R00199, EC 2.7.9.2). Catalysed by pyruvate, water dikinase: ppsA (RJD24_06745).
  Acetaldehyde <=> Acetate. Acetaldehyde + NAD+ + H2O <=> Acetate + NADH + H+ (R00710, EC 1.2.1.3). Catalysed by aldehyde dehydrogenase (NAD+): RJD24_17300.
  Ethanol <=> Acetaldehyde. Ethanol + NAD+ <=> Acetaldehyde + NADH + H+ (R00754, EC 1.1.1.1). Catalysed by S-(hydroxymethyl)glutathione dehydrogenase / alcohol dehydrogenase: RJD24_08390; acetaldehyde dehydrogenase / alcohol dehydrogenase: adhE (RJD24_10895).
  D-Glucose => alpha-D-Glucose 6-phosphate. Protein N(pi)-phospho-L-histidine + D-Glucose <=> Protein histidine + alpha-D-Glucose 6-phosphate (R02738, EC 2.7.1.199). Catalysed by sugar PTS system EIIA component: RJD24_12075; glucose PTS system EIICBA or EIICB component: ptsG (RJD24_07030), ptsG (RJD24_17485).
  Salicin => Salicin 6-phosphate. Protein N(pi)-phospho-L-histidine + Salicin <=> Protein histidine + Salicin 6-phosphate (R04394, EC 2.7.1.-). Catalysed by sugar PTS system EIIA component: RJD24_12075.
  Arbutin => Arbutin 6-phosphate. Protein N(pi)-phospho-L-histidine + Arbutin <=> Protein histidine + Arbutin 6-phosphate (R05132, EC 2.7.1.-). Catalysed by sugar PTS system EIIA component: RJD24_12075.

The pathway described above: Glycolysis / Gluconeogenesis - Bacillaceae bacterium IKA-2
KEGG pathway bbam00010
Class: Metabolism > Carbohydrate metabolism

## Modules complete in this genome
  Glycolysis, core module involving three-carbon compounds (M00002)
  Gluconeogenesis, oxaloacetate => fructose-6P (M00003)
  Glycolysis (Embden-Meyerhof pathway), glucose => pyruvate (M00001)
